Organism: Homo sapiens

Components:
1. FAM193A (Protein FAM193A, UniProt P78312)
2. SYCE1 (Synaptonemal complex central element protein 1, UniProt Q8N0S2)
3. GOLGA1 (Golgin subfamily A member 1, UniProt Q92805)
4. CCDC88C (Protein Daple, UniProt Q9P219)

hu.MAP: huMAP3_01222.1
Evidence: machine learning method evidence used in automatic assertion (ECO:0008004)

Complex: Predicted complex CCDC88C-FAM193A-GOLGA1-SYCE1
Complex Portal accession: CPX-15373